Organism: Avicennia marina
Source: MapMan bin assignment (PLAZA 5.0)

Genes assigned to this bin (2):
- MSTRG.12779
- MSTRG.18000

MapMan bin: Chromatin organisation > post-translational histone modification > histone acetylation > NuA4 histone acetyltransferase complex > assembly platform > platform component EAF1
Identifier: 12.3.1.1.2.1
Parent bin: Chromatin organisation > post-translational histone modification > histone acetylation > NuA4 histone acetyltransferase complex > assembly platform
